Molybdopterin biosynthesis in Mycobacterium hiberniae

Class: Cofactor biosynthesis. Proteins placed by automatic annotation (unreviewed entries).

Member: molybdopterin molybdotransferase (EC 2.10.1.1). Genes: MHIB_04440 (A0A7I7WWQ2), moeA2 (MHIB_39460, A0A7I7XB07)
  adenylyl-molybdopterin + molybdate = Mo-molybdopterin + AMP + H(+) [RHEA:35047]
Member: GTP 3',8-cyclase (EC 4.1.99.22). Genes: moaA2 (MHIB_02800, A0A7I7WXQ5)
  GTP + AH2 + S-adenosyl-L-methionine = (8S)-3',8-cyclo-7,8-dihydroguanosine 5'-triphosphate + 5'-deoxyadenosine + L-methionine + A + H(+) [RHEA:49576]
Member: cyclic pyranopterin monophosphate synthase (EC 4.6.1.17). Genes: moaC2 (MHIB_02750, A0A7I7WZ04)
  (8S)-3',8-cyclo-7,8-dihydroguanosine 5'-triphosphate = cyclic pyranopterin phosphate + diphosphate [RHEA:49580]
